Protein pupylation in Nonomuraea polychroma

Class: Protein modification. Proteins placed by automatic annotation (unreviewed entries).

Other members. Genes: pafA (EDD27_4674, A0A438M8N1)
